Organism: Salvia bowleyana
Source: MapMan bin assignment (PLAZA 5.0)

Genes assigned to this bin (1):
- SalBow7G2893

MapMan bin: Amino acid metabolism > biosynthesis > aspartate family > aspartate-derived amino acids > methionine > salvage pathway > trifunctional methylthioribulose-1-phosphate dehydratase/enolase/phosphatase (DEP)
Identifier: 4.1.2.2.6.4.4
Parent bin: Amino acid metabolism > biosynthesis > aspartate family > aspartate-derived amino acids > methionine > salvage pathway
